Cell wall organisation > pectin > rhamnogalacturonan I > modification and degradation > alpha-L-arabinofuranosidase activities > bifunctional alpha-L-arabinofuranosidase and beta-D-xylosidase (BXL)
Pisum sativum, MapMan bin assignment (PLAZA 5.0)

Identifier: 21.3.2.2.4.2
Parent bin: Cell wall organisation > pectin > rhamnogalacturonan I > modification and degradation > alpha-L-arabinofuranosidase activities

Genes assigned to this bin (8):
- Psat0s3812g0040
- Psat1g159960
- Psat1g218240
- Psat2g074720
- Psat2g134000
- Psat3g021040
- Psat5g205320
- Psat7g097400
